Organism: Glycine max
Source: MapMan bin assignment (PLAZA 5.0)

Genes assigned to this bin (1):
- LOC100780683

MapMan bin: RNA processing > RNA modification > pseudouridylation > tRNA pseudouridine synthase (Pus10)
Identifier: 16.5.3.5
Parent bin: RNA processing > RNA modification > pseudouridylation
